MapMan bin: Solute transport > carrier-mediated transport > phosphate transporter (PHT2)
Species: Pisum sativum
Database: MapMan bin assignment (PLAZA 5.0)
Identifier: 24.2.17
Parent bin: Solute transport > carrier-mediated transport

Genes assigned to this bin (1):
- Psat4g115400
